Amino acid metabolism > biosynthesis > serine family > glycine > serine hydroxymethyltransferase (SHM)
Lolium perenne, MapMan bin assignment (PLAZA 5.0)

Identifier: 4.1.4.3.1
Parent bin: Amino acid metabolism > biosynthesis > serine family > glycine

Genes assigned to this bin (3):
- V3.Lp_chr3_0G20702
- V3.Lp_chr3_0G24862
- V3.Lp_chr4_0G16226
